L-serine biosynthesis in Photorhabdus cinerea

Class: Amino-acid biosynthesis. Proteins placed by automatic annotation (unreviewed entries).

Sub-pathway: L-serine from 3-phospho-D-glycerate
Step 1 of 3: phosphoglycerate dehydrogenase (EC 1.1.1.95); 2-oxoglutarate reductase (EC 1.1.1.399). Genes: C5469_01895 (A0A7X5QB04)
  (2R)-3-phosphoglycerate + NAD(+) = 3-phosphooxypyruvate + NADH + H(+) [RHEA:12641]
  (R)-2-hydroxyglutarate + NAD(+) = 2-oxoglutarate + NADH + H(+) [RHEA:49612]
Step 2 of 3: phosphoserine transaminase (EC 2.6.1.52). Genes: serC (C5469_05190, A0A7X5QBX6)
  O-phospho-L-serine + 2-oxoglutarate = 3-phosphooxypyruvate + L-glutamate [RHEA:14329]
  4-(phosphooxy)-L-threonine + 2-oxoglutarate = (R)-3-hydroxy-2-oxo-4-phosphooxybutanoate + L-glutamate [RHEA:16573]
Step 3 of 3: phosphoserine phosphatase (EC 3.1.3.3). Genes: serB (C5469_09385, A0A7X5QDR5)
  O-phospho-D-serine + H2O = D-serine + phosphate [RHEA:24873]
  O-phospho-L-serine + H2O = L-serine + phosphate [RHEA:21208]
